Pyruvate fermentation to lactate in Oxynema acuminatum PCC 6304

Class: Fermentation. Proteins placed by automatic annotation (unreviewed entries).

Sub-pathway: (S)-lactate from pyruvate
Step 1 of 1: L-lactate dehydrogenase (EC 1.1.1.27). Genes: ldh (Oscil6304_5299, K9TQZ1)
  (S)-lactate + NAD(+) = pyruvate + NADH + H(+) [RHEA:23444]
